Vang01g06230 targets
Vigna angularis, PlantRegMap

Method: promoter motif matches that lie in conserved elements or pass the FunTFBS conservation filter

Targets with a functional binding site (FunTFBS) (10):
Vang0179s00240, Vang03g07540, Vang0496s00100, Vang05g00930, Vang06g04180, Vang07g05720, Vang08g00970, Vang10g06300, Vang1199s00030, Vang11g14420

Targets with a motif in a conserved element (52):
Vang01g13480 Vang0017s00320 Vang0071ss00260 Vang06g06900 Vang0069ss01090 Vang01g09620 Vang0017s00060 Vang05g05090 Vang0029ss00620 Vang09g00600 Vang04g16620 Vang01g18640 Vang0071ss00690 Vang0010ss01900 Vang0032ss01820 Vang09g04390 Vang02g07490 Vang11g02440 Vang11g08530 Vang09g02630 Vang03g01540 Vang0045ss00410 Vang0148s00280 Vang11g03100 Vang0027ss00730
Vang06g14100 Vang0114s00250 Vang0005s01950 Vang0200s00180 Vang0065ss00110 Vang0070s00570 Vang03g03970 Vang07g07920 Vang0332s00020 Vang0010ss00370 Vang0033ss00820 Vang10g01550 Vang01g00700 Vang0032ss01810 Vang03g00600 Vang11g14020 Vang0387s00120 Vang0032ss02150 Vang10g01480 Vang05g08920 Vang04g16540 Vang06g13460 Vang08g03990 Vang0578s00040 Vang0198s00150
Vang04g05970 Vang05g05040
